A KEGG organism pathway
Organism: Shewanella psychropiezotolerans (Prokaryotes > Bacteria > other Gammaproteobacteria > Shewanella)
Genes are placed on KEGG's reference pathway by orthology. The organism may not use every step.
Only part of this genome's gene assignments is listed here.

[Reaction sequence 1]
1. Pantothenate => D-4'-Phosphopantothenate. ATP + Pantothenate <=> ADP + D-4'-Phosphopantothenate (R03018, EC 2.7.1.33). Catalysed by type I pantothenate kinase: FM037_26930.
2. D-4'-Phosphopantothenate => (R)-4'-Phosphopantothenoyl-L-cysteine. CTP + D-4'-Phosphopantothenate + L-Cysteine <=> CMP + Diphosphate + (R)-4'-Phosphopantothenoyl-L-cysteine (R04231, EC 6.3.2.5). Catalysed by phosphopantothenoylcysteine decarboxylase / phosphopantothenate---cysteine ligase: coaBC (FM037_26310).
3. (R)-4'-Phosphopantothenoyl-L-cysteine => Pantetheine 4'-phosphate. (R)-4'-Phosphopantothenoyl-L-cysteine <=> Pantetheine 4'-phosphate + CO2 (R03269, EC 4.1.1.36). Catalysed by phosphopantothenoylcysteine decarboxylase / phosphopantothenate---cysteine ligase: coaBC.
4. Pantetheine 4'-phosphate <=> Dephospho-CoA. ATP + Pantetheine 4'-phosphate <=> Diphosphate + Dephospho-CoA (R03035, EC 2.7.7.3). Catalysed by pantetheine-phosphate adenylyltransferase: coaD (FM037_00625).
5. Dephospho-CoA => CoA. ATP + Dephospho-CoA <=> ADP + CoA (R00130, EC 2.7.1.24). Catalysed by dephospho-CoA kinase: coaE (FM037_01695).

[Reaction sequence 2]
1. L-Valine <=> 3-Methyl-2-oxobutanoic acid. L-Valine + 2-Oxoglutarate <=> 3-Methyl-2-oxobutanoic acid + L-Glutamate (R01214, EC 2.6.1.42). Catalysed by branched-chain amino acid aminotransferase: FM037_25325, FM037_25900.
2. 3-Methyl-2-oxobutanoic acid => 2-Dehydropantoate. 5,10-Methylenetetrahydrofolate + 3-Methyl-2-oxobutanoic acid + H2O <=> Tetrahydrofolate + 2-Dehydropantoate (R01226, EC 2.1.2.11). Catalysed by 3-methyl-2-oxobutanoate hydroxymethyltransferase: panB (FM037_23740).
3. 2-Dehydropantoate <=> (R)-Pantoate. (R)-Pantoate + NADP+ <=> 2-Dehydropantoate + NADPH + H+ (R02472, EC 1.1.1.169). Catalysed by 2-dehydropantoate 2-reductase: FM037_06470, FM037_13965.
4. New starting compound: L-Aspartate => beta-Alanine. L-Aspartate <=> beta-Alanine + CO2 (R00489, EC 4.1.1.11). Catalysed by aspartate 1-decarboxylase: panP (FM037_19225).
5. (R)-Pantoate + beta-Alanine => Pantothenate. ATP + (R)-Pantoate + beta-Alanine <=> AMP + Diphosphate + Pantothenate (R02473, EC 6.3.2.1). Catalysed by pantoate--beta-alanine ligase: FM037_23745.

[Further reactions]
Pantetheine 4'-phosphate <=> Dephospho-CoA. Dephospho-CoA + H2O <=> Pantetheine 4'-phosphate + AMP (R03036, EC 3.6.1.9). Catalysed by nucleoside triphosphate diphosphatase: mazG (FM037_07515).
CoA + Apo-[acyl-carrier protein] => Acyl-carrier protein + Adenosine 3',5'-bisphosphate. CoA + Apo-[acyl-carrier protein] <=> Adenosine 3',5'-bisphosphate + Acyl-carrier protein (R01625, EC 2.7.8.7). Catalysed by holo-[acyl-carrier protein] synthase: FM037_21635; enterobactin synthetase component D / holo-[acyl-carrier protein] synthase: FM037_13665, FM037_18435.
Acyl-carrier protein => Pantetheine 4'-phosphate + Apo-[acyl-carrier protein]. Acyl-carrier protein + H2O <=> Pantetheine 4'-phosphate + Apo-[acyl-carrier protein] (R01623, EC 3.1.4.14). Catalysed by acyl carrier protein phosphodiesterase: FM037_10505.
Pyruvate => (S)-2-Acetolactate. (S)-2-Acetolactate + CO2 <=> 2 Pyruvate (R00226, EC 2.2.1.6). Catalysed by acetolactate synthase I/II/III large subunit: FM037_16955; acetolactate synthase I/III small subunit: ilvN (FM037_16960); acetolactate synthase II small subunit: ilvM (FM037_25330).
(S)-2-Acetolactate => (R)-2,3-Dihydroxy-3-methylbutanoate. (R)-2,3-Dihydroxy-3-methylbutanoate + NADP+ <=> (S)-2-Acetolactate + NADPH + H+ (R04439, EC 1.1.1.86). Catalysed by ketol-acid reductoisomerase: ilvC (FM037_25345).
(R)-2,3-Dihydroxy-3-methylbutanoate => 3-Methyl-2-oxobutanoic acid. (R)-2,3-Dihydroxy-3-methylbutanoate <=> 3-Methyl-2-oxobutanoic acid + H2O (R04441, EC 4.2.1.9). Catalysed by dihydroxy-acid dehydratase: ilvD (FM037_25320).
5,6-Dihydrouracil => 3-Ureidopropionate. 5,6-Dihydrouracil + H2O <=> 3-Ureidopropionate (R02269, EC 3.5.2.2). Catalysed by dihydropyrimidinase: hydA (FM037_08560).
3-Ureidopropionate => beta-Alanine. 3-Ureidopropionate + H2O <=> beta-Alanine + CO2 + Ammonia (R00905, EC 3.5.1.6). Catalysed by beta-ureidopropionase / N-carbamoyl-L-amino-acid hydrolase: FM037_08285.
Pantetheine => Pantetheine 4'-phosphate. ATP + Pantetheine <=> ADP + Pantetheine 4'-phosphate (R02971, EC 2.7.1.33). Catalysed by type I pantothenate kinase: FM037_26930.
N-((R)-Pantothenoyl)-L-cysteine => (R)-4'-Phosphopantothenoyl-L-cysteine. ATP + N-((R)-Pantothenoyl)-L-cysteine <=> ADP + (R)-4'-Phosphopantothenoyl-L-cysteine (R04391, EC 2.7.1.33). Catalysed by type I pantothenate kinase: FM037_26930.

Name of this pathway: Pantothenate and CoA biosynthesis - Shewanella psychropiezotolerans
KEGG pathway spsh00770
Class: Metabolism > Metabolism of cofactors and vitamins

[Modules complete in this genome]
Valine/isoleucine biosynthesis, pyruvate => valine / 2-oxobutanoate => isoleucine (M00019)
Coenzyme A biosynthesis, pantothenate => CoA (M00120)
